EMBL GEMs Bacillus psychrosaccharolyticus ATCC 23296: Cysteine Metabolism
Organism: Bacillus psychrosaccharolyticus ATCC 23296
12 reactions and 11 genes.
The model file names no subsystems; reactions are grouped by the subsystem or pathway that their identifiers have in BiGG, VMH, KEGG or MetaCyc, so a group may be only a fragment of its pathway.

1. Alanyl aminopeptidase (cys-gly), EC 3.4.13.18
   Cys-Gly + H2O → L-Cysteine + Glycine  (cytosol)
   Genes: WP_040373806.1 or WP_040374892.1

2. Cysteine synthase  Thiosulfate, EC 2.5.1.47, 2.5.1.49, 4.2.99.8
   O-Acetyl-L-serine + Reduced thioredoxin + Thiosulfate ⇌ Acetate + L-Cysteine + H+ + Sulfite + Oxidized thioredoxin  (cytosol)
   Genes: WP_040374969.1

3. Cysteine Desulfhydrase, EC 4.4.1.8
   L-Cysteine + H2O → Hydrogen sulfide + Ammonium + Pyruvate  (cytosol)
   Genes: WP_040372485.1

4. Cysteine synthase, EC 2.5.1.65
   O-Acetyl-L-serine + Hydrogen sulfide → Acetate + L-Cysteine + H+  (cytosol)
   Genes: WP_040375889.1

5. Cysteine desulfurase
   L-Cysteine → L-Alanine + Sulfur  (cytosol)
   Genes: WP_040373806.1

6. Cysteine synthase, EC 2.5.1.47, 2.5.1.65
   O-Acetyl-L-serine + Hydrogen sulfide → Acetate + L-Cysteine  (cytosol)
   Genes: WP_040374969.1

7. Sulfate adenyltransferase, EC 2.7.7.4
   ATP + GTP + H2O + Sulfate → Adenosine 5'-phosphosulfate + GDP + Phosphate + Diphosphate  (cytosol)
   Genes: WP_040372538.1

8. Adenylyl-sulfate kinase, EC 2.7.1.25
   Adenosine 5'-phosphosulfate + ATP → ADP + H+ + 3'-Phosphoadenylyl sulfate  (cytosol)
   Genes: WP_040375411.1

9. Phosphoadenylyl-sulfate reductase (glutaredoxin), EC 1.8.4.8
   Glutaredoxin (reduced) + 3'-Phosphoadenylyl sulfate → Glutaredoxin (oxidized) + 2 H+ + Adenosine 3',5'-bisphosphate + Sulfite  (cytosol)
   Genes: WP_040373160.1

10. 3',5'-bisphosphate nucleotidase, EC 3.1.3.7
   H2O + Adenosine 3',5'-bisphosphate → AMP + Phosphate  (cytosol)

11. Serine O-acetyltransferase, EC 2.3.1.30
   Acetyl-CoA + L-Serine ⇌ O-Acetyl-L-serine + CoA  (cytosol)
   Genes: WP_040373009.1 or WP_040376046.1

12. O-acetyl-L-serine sulfhydrylase, EC 2.5.1.47
   O-Acetyl-L-serine + Thiosulfate → Acetate + S-Sulfo-L-cysteine  (cytosol)
   Genes: WP_040374969.1 or WP_081704790.1

Genes: WP_040375411.1, WP_040374969.1, WP_040373806.1, WP_040374892.1, WP_040372485.1, WP_040375889.1, WP_040373160.1, WP_040372538.1, WP_040373009.1, WP_040376046.1, WP_081704790.1